A KEGG organism pathway
Organism: Thiobacillus denitrificans (Prokaryotes > Bacteria > Betaproteobacteria > Thiobacillus)
Derived from the reference map by orthology, which does not show that the pathway is active here.

[Genes]
* Tbd_1078: Chaperone protein htpG [K04079]
* Tbd_1370: small heat shock protein [K13993]
* Tbd_1445: putative heat shock protein [K13993]
* Tbd_2312: small heat shock protein [K13993]

This pathway is Protein processing in endoplasmic reticulum - Thiobacillus denitrificans.
KEGG pathway tbd04141
Class: Genetic Information Processing > Folding, sorting and degradation

The endoplasmic reticulum (ER) is a subcellular organelle where proteins are folded with the help of lumenal chaperones. Newly synthesized peptides enter the ER via the sec61 pore and are glycosylated. Correctly folded proteins are packaged into transport vesicles that shuttle them to the Golgi complex. Misfolded proteins are retained within the ER lumen in complex with molecular chaperones. Proteins that are terminally misfolded bind to BiP and are directed toward degradation through the proteasome in a process called ER-associated degradation (ERAD). Accumulation of misfolded proteins in the ER causes ER stress and activates a signaling pathway called the unfolded protein response (UPR). In certain severe situations, however, the protective mechanisms activated by the UPR are not sufficient to restore normal ER function and cells die by apoptosis.
